UDP-L-arabinose biosynthesis and transport

Organism: Citrus sinensis
Source: Plant Reactome R-CSI-1119574; GO: UDP-L-arabinose biosynthetic process (GO:0033358)

Inferred computationally, by protein orthology, from the curated rice pathway; names of forms and residue numbers follow that pathway's proteins.

Parent pathway: Carbohydrate metabolism

Steps (the source gives no order; links and order are inferred where one step's product is used by another):

Step 1: beta-L-arabinose 1-phosphate+UTP->UDP-L-arabinose+diphosphate
UTP + beta-L-arabinose 1-phosphate + H+ → PPi + UDP-beta-L-arabinopyranose
Compartment: cytosol
Catalyst: Homologues of USP, L-arabinokinase activity (EC 2.7.1.46)
Where:
  Homologues of USP = any of orange1.1g006923m, orange1.1g009878m, orange1.1g007115m, orange1.1g006297m, orange1.1g007727m, orange1.1g007751m, orange1.1g012230m
Next: step 2

Step 2: UDP-L-arabinose--->UDP-arabinofuranose
UDP-beta-L-arabinopyranose → UDP-beta-L-arabinofuranose
Compartment: cytosol
Next: step 4, step 3

Step 3: UDP-arabinofuranose->UDP-L-arabinose
UDP-beta-L-arabinofuranose → UDP-beta-L-arabinopyranose
Compartment: cytosol
Catalyst: UAM [Golgi membrane], UDP-arabinopyranose mutase activity (EC 5.4.99.30)
Where:
  UAM = complex of 2 Homologues of UAM1/RGP1, orange1.1g039651m
  Homologues of UAM1/RGP1 = any of orange1.1g017862m, orange1.1g018080m
Next: step 2

Step 4: transport of UDP-AraF from cyt to Golgi
UDP-beta-L-arabinofuranose [cytosol] → UDP-beta-L-arabinofuranose [Golgi lumen]
Catalyst: orange1.1g018749m [Golgi membrane], arabinose transmembrane transporter activity

Step 5: UDP-D-glucuronate + H+ -->UDP-D-xylose + CO2
H+ + UDP-GlcA → UDP-Xyl + CO2
Compartment: Golgi lumen
Catalyst: orange1.1g016370m, UDP-D-apiose synthase activity
Where:
  UDP-GlcA = UDP-alpha-D-glucuronate(3-)
  UDP-Xyl = UDP-alpha-D-xylose(2-)
Next: step 6

Step 6: UDP-Xyl->UDP-L-arabinopyranose
UDP-Xyl → UDP-beta-L-arabinopyranose
Compartment: Golgi lumen
Next: step 7

Step 7: UDP-L-arabinopyranose->UDP-Xyl
UDP-beta-L-arabinopyranose → UDP-Xyl
Compartment: Golgi lumen
Catalyst: Homologues of UEL-1 [Golgi membrane], UDP-arabinose 4-epimerase activity (EC 5.1.3.5)
Where:
  Homologues of UEL-1 = any of orange1.1g015080m, orange1.1g015119m, orange1.1g024488m, orange1.1g015109m, orange1.1g015079m, orange1.1g022478m, orange1.1g015073m, orange1.1g015114m, orange1.1g022471m, orange1.1g025786m
Next: step 6

Step 8: UDP-glucose + 2 NAD+ + H2O -->UDP-glucuronate + 2 NADH + 2 H+
UDP-Glc + 2 NAD+ + H2O → UDP-GlcA + 2 H+ + 2 NADH
Compartment: cytosol
Catalyst: Homologues of UDP-glucose 6-dehydrogenase (LOC_OS12G25690.1), UDP-glucose 6-dehydrogenase activity (EC 1.1.1.22)
Where:
  UDP-Glc = UDP-alpha-D-glucose(2-)
  Homologues of UDP-glucose 6-dehydrogenase (LOC_OS12G25690.1) = any of orange1.1g011650m, orange1.1g011654m, orange1.1g017997m, orange1.1g011641m

Genes (26): orange1.1g006297m, orange1.1g006923m, orange1.1g007115m, orange1.1g007727m, orange1.1g007751m, orange1.1g009878m, orange1.1g011641m, orange1.1g011650m, orange1.1g011654m, orange1.1g012230m, orange1.1g015073m, orange1.1g015079m, orange1.1g015080m, orange1.1g015109m, orange1.1g015114m, orange1.1g015119m, orange1.1g016370m, orange1.1g017862m, orange1.1g017997m, orange1.1g018080m, orange1.1g018749m, orange1.1g022471m, orange1.1g022478m, orange1.1g024488m, orange1.1g025786m, orange1.1g039651m